One subsystem of Gut microbiome atlas model msp_1985, a genome-scale metabolic model of unclassified Ruminococcus (metagenomic species pangenome msp_1985): 3 reactions.
The model file names no subsystems; reactions are grouped by the subsystem or pathway that their identifiers have in BiGG, VMH, KEGG or MetaCyc, so a group may be only a fragment of its pathway.

1. Biotin:CoA ligase (AMP-forming), EC 6.2.1.11, 6.3.4.9, 6.3.4.10, 6.3.4.11, 6.3.4.15
   PPi + Biotinyl-5-AMP -> ATP + H+ + BIOT  (cytosol)

2. 6-Carboxyhexanoyl-CoA:L-alanine C-carboxyhexanoyltransferase, EC 2.3.1.47
   L-Alanine + H+ + Pimeloyl-CoA -> CoA + CO2 + 8-Amino-7-oxononanoate  (cytosol)

3. Biotinyl-5'-AMP:apo-[carboxylase] ligase (AMP-forming), EC 6.3.4.9, 6.3.4.10, 6.3.4.11, 6.3.4.15
   Biotinyl-5-AMP + Apo-[carboxylase] -> AMP + Holo-[carboxylase]  (cytosol)

Subsystem: Biotin metabolism